Adenosylcobalamin biosynthesis in Ureibacillus antri

Class: Cofactor biosynthesis. Proteins placed by automatic annotation (unreviewed entries).

Sub-pathway: cob(II)yrinate a,c-diamide from sirohydrochlorin (anaerobic route)
Step 6 of 10: cobalt-precorrin-5B (C(1))-methyltransferase (EC 2.1.1.195). Genes: cbiD (EK386_04385, A0A3S0RKW1)
  Co-precorrin-5B + S-adenosyl-L-methionine = Co-precorrin-6A + S-adenosyl-L-homocysteine [RHEA:26285]
Step 10 of 10: cobyrinate a,c-diamide synthase (glutamine-hydrolyzing) (EC 6.3.5.11). Genes: cbiA (EK386_13730, A0A432LA07)
  cob(II)yrinate + 2 L-glutamine + 2 ATP + 2 H2O = cob(II)yrinate a,c diamide + 2 L-glutamate + 2 ADP + 2 phosphate + 2 H(+) [RHEA:26289]

Sub-pathway: adenosylcobalamin from cob(II)yrinate a,c-diamide
Step 2 of 7: corrinoid adenosyltransferase (EC 2.5.1.17). Genes: EK386_09260 (A0A3S0P860)
  2 cob(II)yrinate a,c diamide + reduced [electron-transfer flavoprotein] + 2 ATP = 2 adenosylcob(III)yrinate a,c-diamide + 2 triphosphate + oxidized [electron-transfer flavoprotein] + 3 H(+) [RHEA:11528]
  2 cob(II)alamin + reduced [electron-transfer flavoprotein] + 2 ATP = 2 adenosylcob(III)alamin + 2 triphosphate + oxidized [electron-transfer flavoprotein] + 3 H(+) [RHEA:28671]
Step 5 of 7: adenosylcobinamide-phosphate guanylyltransferase (EC 2.7.7.62); adenosylcobinamide kinase (EC 2.7.1.156). Genes: EK386_00925 (A0A432LIX6)
  adenosylcob(III)inamide phosphate + GTP + H(+) = adenosylcob(III)inamide-GDP + diphosphate [RHEA:22712]
  adenosylcob(III)inamide + GTP = adenosylcob(III)inamide phosphate + GDP + H(+) [RHEA:15765]
  adenosylcob(III)inamide + ATP = adenosylcob(III)inamide phosphate + ADP + H(+) [RHEA:15769]
Step 7 of 7: adenosylcobinamide-GDP ribazoletransferase (EC 2.7.8.26). Genes: cobS (EK386_00920, A0A3S0P8P5)
  alpha-ribazole 5'-phosphate + adenosylcob(III)inamide-GDP = adenosylcob(III)alamin 5'-phosphate + GMP + H(+) [RHEA:23560]
  alpha-ribazole + adenosylcob(III)inamide-GDP = adenosylcob(III)alamin + GMP + H(+) [RHEA:16049]

Not placed at a step:
Other members. Genes: cobI (EK386_04395, A0A3S0P5Q0), cbiM (EK386_04435, A0A3S0P7L3), cbiE (EK386_04390, A0A3S0P7P8), cobQ (EK386_13720, A0A3S0PNJ5), cobM (EK386_04400, A0A3S0R7U0), cbiN (EK386_04440, A0A3S0RX71), cobD (EK386_05290, A0A432LE75), cobJ (EK386_04370, A0A432LEL3), cobK (EK386_04375, A0A432LEM9), EK386_04380 (A0A432LEV2), EK386_00910 (A0A432LGD5)
